Organism: Acer truncatum
Source: MapMan bin assignment (PLAZA 5.0)

Subunit 1 (2):
Atru.chr3.3761, Atru.chr3.3763

Subunit 2 (1):
Atru.chr12.1245

MapMan bin: RNA biosynthesis > DNA-dependent RNA polymerase (Pol) complexes > Pol III catalytic components
Identifier: 15.1.3
Parent bin: RNA biosynthesis > DNA-dependent RNA polymerase (Pol) complexes
Child terms with annotated genes: RNA biosynthesis > DNA-dependent RNA polymerase (Pol) complexes > Pol III catalytic components > subunit 1 (2); RNA biosynthesis > DNA-dependent RNA polymerase (Pol) complexes > Pol III catalytic components > subunit 2 (1)
